MapMan bin: Cell wall organisation > cutin and suberin > cuticular lipid formation > alkane-forming pathway > CER1-CER3 alkane-forming complex > electron supply module > electron shuttle hemoprotein (Cyt-b5)
Species: Durio zibethinus
Database: MapMan bin assignment (PLAZA 5.0)
Identifier: 21.9.1.7.1.3.2
Parent bin: Cell wall organisation > cutin and suberin > cuticular lipid formation > alkane-forming pathway > CER1-CER3 alkane-forming complex > electron supply module

Genes assigned to this bin (11):
- Duzib138G0750
- Duzib251G0159
- Duzib133G0762
- Duzib251G0745
- Duzib268G0419
- Duzib068G1345
- Duzib084G0650
- Duzib138G1167
- Duzib205G1191
- Duzib093G1229
- Duzib212G0692
